Organism: Antricoccus suffuscus. Proteins placed by automatic annotation (unreviewed entries).

Sub-pathway: carbamoyl phosphate from L-arginine
Step 1 of 2: arginine deiminase (EC 3.5.3.6). Genes: arcA (CLV47_101565, A0A2T1A762)
  L-arginine + H2O = L-citrulline + NH4(+) [RHEA:19597]

Pathway: L-arginine degradation via ADI pathway (amino-acid degradation) in Antricoccus suffuscus.
